HIGD1A: predicted functional interactions
Reactome functional interaction network. Organism: Homo sapiens.

- HIGD1A has a predicted functional interaction (classifier score) with ATAD3A (0.90).